# Amino sugar and nucleotide sugar metabolism - Fulvitalea axinellae
KEGG pathway fax00520
Organism: Fulvitalea axinellae (Prokaryotes > Bacteria > Bacteroidota > Fulvitalea)
Derived from the reference map by orthology, which does not show that the pathway is active here.
Class: Metabolism > Glycan biosynthesis and metabolism

GDP-Man biosynthesis, Fru-6P => GDP-Man (module M01000, complete in this genome)
Step 1: D-Fructose 6-phosphate <=> D-Mannose 6-phosphate. D-Mannose 6-phosphate <=> D-Fructose 6-phosphate (R00772, EC 5.3.1.8). Catalysed by mannose-6-phosphate isomerase: FUAX_21490.
Step 2: D-Mannose 6-phosphate <=> D-Mannose 1-phosphate (R01818, EC 5.4.2.8). Catalysed by phosphomannomutase: FUAX_37850.
Step 3: D-Mannose 1-phosphate <=> GDP-mannose. GTP + D-Mannose 1-phosphate <=> Diphosphate + GDP-mannose (R00885, EC 2.7.7.13). Catalysed by mannose-1-phosphate guanylyltransferase: FUAX_07950.

UDP-Gal biosynthesis, Gal => UDP-Gal (module M00554, complete in this genome)
Step 1: alpha-D-Galactose => alpha-D-Galactose 1-phosphate. ATP + alpha-D-Galactose <=> ADP + alpha-D-Galactose 1-phosphate (R01092, EC 2.7.1.6). Catalysed by galactokinase: FUAX_46520.
Step 2: alpha-D-Galactose 1-phosphate <=> UDP-alpha-D-galactose. UDP-glucose + alpha-D-Galactose 1-phosphate <=> D-Glucose 1-phosphate + UDP-alpha-D-galactose (R00955, EC 2.7.7.12). Catalysed by UDPglucose--hexose-1-phosphate uridylyltransferase: FUAX_46510.

UDP-GlcA/GalA biosynthesis, UDP-Glc => UDP-GlcA => UDP-GalA (module M00999, complete in this genome)
Step 1: UDP-glucose => UDP-glucuronate. UDP-glucose + H2O + 2 NAD+ <=> UDP-glucuronate + 2 NADH + 2 H+ (R00286, EC 1.1.1.22). Catalysed by UDPglucose 6-dehydrogenase: ugd (FUAX_24800).
Step 2: UDP-glucuronate <=> UDP-D-galacturonate (R01385, EC 5.1.3.6). Catalysed by UDP-glucuronate 4-epimerase: FUAX_40370.

UDP-MurNAc biosynthesis, Fru-6P => UDP-MurNAc (module M00995, partly present)
Step 1: D-Fructose 6-phosphate => D-Glucosamine 6-phosphate. L-Glutamine + D-Fructose 6-phosphate <=> L-Glutamate + D-Glucosamine 6-phosphate (R00768, EC 2.6.1.16). Catalysed by glutamine---fructose-6-phosphate transaminase (isomerizing): glmS (FUAX_01140).
Step 2: D-Glucosamine 6-phosphate <=> alpha-D-Glucosamine 1-phosphate. Reaction R02060. No gene is listed for this step.
Step 3: alpha-D-Glucosamine 1-phosphate => N-Acetyl-alpha-D-glucosamine 1-phosphate. Reaction R05332. No gene is listed for this step.
Step 4: N-Acetyl-alpha-D-glucosamine 1-phosphate => UDP-N-acetyl-alpha-D-glucosamine. Reaction R00416. No gene is listed for this step.
Step 5: UDP-N-acetyl-alpha-D-glucosamine => UDP-N-acetyl-3-(1-carboxyvinyl)-D-glucosamine. Phosphoenolpyruvate + UDP-N-acetyl-alpha-D-glucosamine <=> UDP-N-acetyl-3-(1-carboxyvinyl)-D-glucosamine + Orthophosphate (R00660, EC 2.5.1.7). Catalysed by UDP-N-acetylglucosamine 1-carboxyvinyltransferase: murA (FUAX_12360).
Step 6: UDP-N-acetyl-3-(1-carboxyvinyl)-D-glucosamine => UDP-N-acetylmuramate. UDP-N-acetylmuramate + NAD+ <=> UDP-N-acetyl-3-(1-carboxyvinyl)-D-glucosamine + NADH + H+ (R03191, EC 1.3.1.98). Catalysed by UDP-N-acetylmuramate dehydrogenase: murB (FUAX_20100). Alternatively: UDP-N-acetylmuramate + NADP+ <=> UDP-N-acetyl-3-(1-carboxyvinyl)-D-glucosamine + NADPH + H+ (R03192, EC 1.3.1.98). Catalysed by UDP-N-acetylmuramate dehydrogenase: murB.

UDP-Glc biosynthesis, Glc => UDP-Glc (module M00549, partly present)
Step 1: alpha-D-Glucose => alpha-D-Glucose 6-phosphate. ATP + alpha-D-Glucose <=> ADP + alpha-D-Glucose 6-phosphate (R01786, EC 2.7.1.2). Catalysed by glucokinase: FUAX_21900, FUAX_51130.
Step 2: alpha-D-Glucose 6-phosphate <=> D-Glucose 1-phosphate. D-Glucose 1-phosphate <=> alpha-D-Glucose 6-phosphate (R00959, EC 5.4.2.2). Catalysed by phosphoglucomutase: FUAX_23340.
Step 3: D-Glucose 1-phosphate <=> UDP-glucose. Reaction R00289. No gene is listed for this step.

Further reactions
* 1,6-Anhydro-N-acetyl-beta-muramate => N-Acetylmuramic acid 6-phosphate. ATP + 1,6-Anhydro-N-acetyl-beta-muramate + H2O <=> ADP + N-Acetylmuramic acid 6-phosphate (R12755, EC 2.7.1.170). Catalysed by anhydro-N-acetylmuramic acid kinase: FUAX_02690.
* UDP-glucose <=> UDP-alpha-D-galactose (R00291, EC 5.1.3.2). Catalysed by UDP-glucose 4-epimerase: FUAX_32170.
* D-Glucosamine 6-phosphate => D-Fructose 6-phosphate. D-Glucosamine 6-phosphate + H2O <=> D-Fructose 6-phosphate + Ammonia (R00765, EC 3.5.99.6). Catalysed by glucosamine-6-phosphate deaminase: FUAX_52600.
* UDP-N-acetyl-alpha-D-glucosamine <=> UDP-N-acetyl-D-galactosamine (R00418, EC 5.1.3.7). Catalysed by UDP-N-acetylglucosamine/UDP-N-acetyl-alpha-D-glucosaminouronate 4-epimerase: FUAX_04240.
* UDP-N-acetyl-alpha-D-glucosamine <=> UDP-N-acetyl-D-mannosamine (R00420, EC 5.1.3.14). Catalysed by UDP-N-acetylglucosamine 2-epimerase (non-hydrolysing): FUAX_24900.
* Chitin => N-Acetyl-D-glucosamine. Chitin + H2O <=> N-Acetyl-D-glucosamine + Chitin (R01206, EC 3.2.1.14). Catalysed by chitinase: FUAX_52450.
* Chitin => Chitobiose. Chitin + H2O <=> Chitobiose + Chitin (R02334, EC 3.2.1.14). Catalysed by chitinase: FUAX_52450.
* Chitobiose => N-Acetyl-D-glucosamine. Chitobiose + H2O <=> 2 N-Acetyl-D-glucosamine (R00022, EC 3.2.1.52). Catalysed by hexosaminidase: FUAX_18320, FUAX_18780, FUAX_25640, FUAX_28300, FUAX_42910, FUAX_45550, FUAX_46150, FUAX_52310.
* N-Acetylmuramic acid 6-phosphate <=> N-Acetyl-D-glucosamine 6-phosphate. (R)-Lactate + N-Acetyl-D-glucosamine 6-phosphate <=> N-Acetylmuramic acid 6-phosphate + H2O (R08555, EC 4.2.1.126). Catalysed by N-acetylmuramic acid 6-phosphate etherase: murQ (FUAX_37950).
* alpha-D-Glucose 6-phosphate <=> beta-D-Fructose 6-phosphate (R02740, EC 5.3.1.9). Catalysed by glucose-6-phosphate isomerase: pgi (FUAX_11010).
* alpha-D-Glucose 6-phosphate <=> D-Fructose 6-phosphate (R13199, EC 5.3.1.9). Catalysed by glucose-6-phosphate isomerase: pgi.
* D-Glucose 1-phosphate => dTDP-glucose. dTTP + D-Glucose 1-phosphate <=> Diphosphate + dTDP-glucose (R02328, EC 2.7.7.24). Catalysed by glucose-1-phosphate thymidylyltransferase: FUAX_03810, rfbA (FUAX_25010).
* Arabinan => L-Arabinose. Arabinan + H2O <=> Arabinan + L-Arabinose (R01762, EC 3.2.1.55). Catalysed by arabinoxylan arabinofuranohydrolase: xynD (FUAX_33430).

Modules complete in this genome
* UDP-Gal biosynthesis, Gal => UDP-Gal (M00554)
* UDP-GlcA/GalA biosynthesis, UDP-Glc => UDP-GlcA => UDP-GalA (M00999)
* GDP-Man biosynthesis, Fru-6P => GDP-Man (M01000)
